Organism: Asparagus officinalis
Source: MapMan bin assignment (PLAZA 5.0)

Genes assigned to this bin (1):
- evm.TU.AsparagusV1_06.1405.V1.1

MapMan bin: Cell cycle organisation > DNA replication > telomere replication > telomerase ribonucleoprotein complex > reverse transcriptase protein component TERT
Identifier: 13.2.5.1.1
Parent bin: Cell cycle organisation > DNA replication > telomere replication > telomerase ribonucleoprotein complex
